L-tryptophan biosynthesis in Treponema porcinum

Class: Amino-acid biosynthesis. Proteins placed by automatic annotation (unreviewed entries).

Sub-pathway: L-tryptophan from chorismate
Step 2 of 5: anthranilate phosphoribosyltransferase (EC 2.4.2.18). Genes: trpD (SAMN02745149_00226, A0A1T4JHS5)
  N-(5-phospho-beta-D-ribosyl)anthranilate + diphosphate = 5-phospho-alpha-D-ribose 1-diphosphate + anthranilate [RHEA:11768]
Step 4 of 5: indole-3-glycerol-phosphate synthase (EC 4.1.1.48); phosphoribosylanthranilate isomerase (EC 5.3.1.24). Genes: trpF (SAMN02745149_00227, A0A1T4JHV4)
  1-(2-carboxyphenylamino)-1-deoxy-D-ribulose 5-phosphate + H(+) = (1S,2R)-1-C-(indol-3-yl)glycerol 3-phosphate + CO2 + H2O [RHEA:23476]
  N-(5-phospho-beta-D-ribosyl)anthranilate = 1-(2-carboxyphenylamino)-1-deoxy-D-ribulose 5-phosphate [RHEA:21540]
Step 5 of 5: tryptophan synthase (EC 4.2.1.20). Genes: trpA (SAMN02745149_00229, A0A1T4JHT0), trpB (SAMN02745149_00228, A0A1T4JHT3)
  (1S,2R)-1-C-(indol-3-yl)glycerol 3-phosphate + L-serine = D-glyceraldehyde 3-phosphate + L-tryptophan + H2O [RHEA:10532]
